Dimethylallyl diphosphate biosynthesis in Cellulomonas algicola

Class: Isoprenoid biosynthesis. Proteins placed by automatic annotation (unreviewed entries).

Sub-pathway: dimethylallyl diphosphate from (2E)-4-hydroxy-3-methylbutenyl diphosphate
Step 1 of 1: 4-hydroxy-3-methylbut-2-enyl diphosphate reductase (EC 1.17.7.4). Genes: ispH (CTKZ_05010, A0A401UW78)
  dimethylallyl diphosphate + 2 oxidized [2Fe-2S]-[ferredoxin] + H2O = (2E)-4-hydroxy-3-methylbut-2-enyl diphosphate + 2 reduced [2Fe-2S]-[ferredoxin] + 2 H(+) [RHEA:24825]
  isopentenyl diphosphate + 2 oxidized [2Fe-2S]-[ferredoxin] + H2O = (2E)-4-hydroxy-3-methylbut-2-enyl diphosphate + 2 reduced [2Fe-2S]-[ferredoxin] + 2 H(+) [RHEA:24488]
